Organism: Penicilliopsis zonata CBS 506.65. Proteins placed by automatic annotation (unreviewed entries).

Other members. Genes: ASPZODRAFT_26811 (A0A1L9SEC0)

Pathway: L-alanine degradation via transaminase pathway (amino-acid degradation) in Penicilliopsis zonata CBS 506.65.
